# Efferocytosis - Ectopseudomonas toyotomiensis
KEGG pathway pty04148
Organism: Ectopseudomonas toyotomiensis (Prokaryotes > Bacteria > other Gammaproteobacteria > Ectopseudomonas)
Genes are placed on KEGG's reference pathway by orthology. The organism may not use every step.
Class: Cellular Processes > Transport and catabolism

Genes
- JWV26_15030: type III PLP-dependent enzyme [K01581; EC 4.1.1.17]
- petA (JWV26_15510): ubiquinol-cytochrome c reductase iron-sulfur subunit [K00411; EC 7.1.1.8]
